Dimethylallyl diphosphate biosynthesis in Leucopsar rothschildi

Class: Isoprenoid biosynthesis. Proteins placed by automatic annotation (unreviewed entries).

Sub-pathway: dimethylallyl diphosphate from isopentenyl diphosphate
Step 1 of 1: isopentenyl-diphosphate Delta-isomerase (EC 5.3.3.2). Genes: Idi1 (LEUROT_R10681, A0A7K8DVL6)
  isopentenyl diphosphate = dimethylallyl diphosphate [RHEA:23284]
